A KEGG organism pathway
Organism: Pectobacterium atrosepticum JG10-08 (Prokaryotes > Bacteria > Enterobacteria > Pectobacterium)
Projected from a reference pathway through KEGG orthologs, so not all of it need apply to this organism.

Reactions
* Geraniol => Geranial. Geraniol + NADP+ <=> Geranial + NADPH + H+ (R03581, EC 1.1.1.183). Catalysed by alcohol/geraniol dehydrogenase (NADP+): EV46_15845.
* 7-Methyl-3-oxo-6-octenoyl-CoA => 5-Methylhex-4-enoyl-CoA. 7-Methyl-3-oxo-6-octenoyl-CoA + CoA <=> 5-Methylhex-4-enoyl-CoA + Acetyl-CoA (R08091, EC 2.3.1.16). Catalysed by acetyl-CoA acyltransferase: fadA (EV46_01075), EV46_15225.
* (2E)-5-Methylhexa-2,4-dienoyl-CoA => 3-Hydroxy-5-methylhex-4-enoyl-CoA. (2E)-5-Methylhexa-2,4-dienoyl-CoA + H2O <=> 3-Hydroxy-5-methylhex-4-enoyl-CoA (R08093, EC 4.2.1.17). Catalysed by 3-hydroxyacyl-CoA dehydrogenase / enoyl-CoA hydratase / 3-hydroxybutyryl-CoA epimerase: fadJ (EV46_15220); 3-hydroxyacyl-CoA dehydrogenase / enoyl-CoA hydratase / 3-hydroxybutyryl-CoA epimerase / enoyl-CoA isomerase: fadB (EV46_01080).
* 3-Hydroxy-5-methylhex-4-enoyl-CoA => 5-Methyl-3-oxo-4-hexenoyl-CoA. 3-Hydroxy-5-methylhex-4-enoyl-CoA + NAD+ <=> 5-Methyl-3-oxo-4-hexenoyl-CoA + NADH + H+ (R08094, EC 1.1.1.35). Catalysed by 3-hydroxyacyl-CoA dehydrogenase / enoyl-CoA hydratase / 3-hydroxybutyryl-CoA epimerase: fadJ; 3-hydroxyacyl-CoA dehydrogenase / enoyl-CoA hydratase / 3-hydroxybutyryl-CoA epimerase / enoyl-CoA isomerase: fadB.
* 5-Methyl-3-oxo-4-hexenoyl-CoA => 3-Methylcrotonyl-CoA. 5-Methyl-3-oxo-4-hexenoyl-CoA + CoA <=> 3-Methylcrotonyl-CoA + Acetyl-CoA (R08095, EC 2.3.1.16). Catalysed by acetyl-CoA acyltransferase: fadA, EV46_15225.
* cis-2-Methyl-5-isopropylhexa-2,5-dienoyl-CoA => 3-Hydroxy-2,6-dimethyl-5-methylene-heptanoyl-CoA. cis-2-Methyl-5-isopropylhexa-2,5-dienoyl-CoA + H2O <=> 3-Hydroxy-2,6-dimethyl-5-methylene-heptanoyl-CoA (R06411, EC 4.2.1.17). Catalysed by 3-hydroxyacyl-CoA dehydrogenase / enoyl-CoA hydratase / 3-hydroxybutyryl-CoA epimerase: fadJ; 3-hydroxyacyl-CoA dehydrogenase / enoyl-CoA hydratase / 3-hydroxybutyryl-CoA epimerase / enoyl-CoA isomerase: fadB.
* trans-2-Methyl-5-isopropylhexa-2,5-dienoyl-CoA => 3-Hydroxy-2,6-dimethyl-5-methylene-heptanoyl-CoA. trans-2-Methyl-5-isopropylhexa-2,5-dienoyl-CoA + H2O <=> 3-Hydroxy-2,6-dimethyl-5-methylene-heptanoyl-CoA (R06412, EC 4.2.1.17). Catalysed by 3-hydroxyacyl-CoA dehydrogenase / enoyl-CoA hydratase / 3-hydroxybutyryl-CoA epimerase: fadJ; 3-hydroxyacyl-CoA dehydrogenase / enoyl-CoA hydratase / 3-hydroxybutyryl-CoA epimerase / enoyl-CoA isomerase: fadB.
* Nerol => cis-Citral. Nerol + NADP+ <=> cis-Citral + NADPH + H+ (R08083, EC 1.1.1.183). Catalysed by alcohol/geraniol dehydrogenase (NADP+): EV46_15845.

Name of this pathway: Pinene, camphor and geraniol degradation - Pectobacterium atrosepticum JG10-08
KEGG pathway patr00907
Class: Metabolism > Metabolism of terpenoids and polyketides
